# Arginine biosynthesis - Pseudarthrobacter psychrotolerans
KEGG pathway psey00220
Organism: Pseudarthrobacter psychrotolerans (Prokaryotes > Bacteria > Actinomycetota > Pseudarthrobacter)
The steps and any description are KEGG's general ones. This genome's genes are matched to them by orthology.
Class: Metabolism > Amino acid metabolism

[Ornithine biosynthesis, glutamate => ornithine (module M00028, complete in this genome)]
Step 1: L-Glutamate => N-Acetyl-L-glutamate. Acetyl-CoA + L-Glutamate <=> CoA + N-Acetyl-L-glutamate (R00259, EC 2.3.1.1). Catalysed by amino-acid N-acetyltransferase: GU243_17760; glutamate N-acetyltransferase / amino-acid N-acetyltransferase: argJ (GU243_01860); N-acetylglutamate synthase: GU243_05325.
Step 2: N-Acetyl-L-glutamate => N-Acetyl-L-glutamate 5-phosphate. ATP + N-Acetyl-L-glutamate <=> ADP + N-Acetyl-L-glutamate 5-phosphate (R02649, EC 2.7.2.8). Catalysed by acetylglutamate kinase: argB (GU243_01865).
Step 3: N-Acetyl-L-glutamate 5-phosphate => N-Acetyl-L-glutamate 5-semialdehyde. N-Acetyl-L-glutamate 5-semialdehyde + Orthophosphate + NADP+ <=> N-Acetyl-L-glutamate 5-phosphate + NADPH + H+ (R03443, EC 1.2.1.38). Catalysed by N-acetyl-gamma-glutamyl-phosphate reductase: GU243_01855.
Step 4: N-Acetyl-L-glutamate 5-semialdehyde => N-Acetylornithine. N-Acetylornithine + 2-Oxoglutarate <=> N-Acetyl-L-glutamate 5-semialdehyde + L-Glutamate (R02283, EC 2.6.1.11). Catalysed by acetylornithine/N-succinyldiaminopimelate aminotransferase: GU243_01870.
Step 5: N-Acetylornithine <=> L-Ornithine. N-Acetylornithine + L-Glutamate <=> L-Ornithine + N-Acetyl-L-glutamate (R02282, EC 2.3.1.35). Catalysed by glutamate N-acetyltransferase / amino-acid N-acetyltransferase: argJ.

[Arginine biosynthesis, ornithine => arginine (module M00844, complete in this genome)]
Step 1: Carbamoyl phosphate + L-Ornithine => L-Citrulline. Carbamoyl phosphate + L-Ornithine <=> Orthophosphate + L-Citrulline (R01398, EC 2.1.3.3). Catalysed by ornithine carbamoyltransferase: argF (GU243_01875).
Step 2: L-Citrulline + L-Aspartate => N-(L-Arginino)succinate. ATP + L-Citrulline + L-Aspartate <=> AMP + Diphosphate + N-(L-Arginino)succinate (R01954, EC 6.3.4.5). Catalysed by argininosuccinate synthase: GU243_01885.
Step 3: N-(L-Arginino)succinate => L-Arginine + Fumarate. N-(L-Arginino)succinate <=> Fumarate + L-Arginine (R01086, EC 4.3.2.1). Catalysed by argininosuccinate lyase: argH (GU243_01890).

[Ornithine-ammonia cycle (module M00978, partly present)]
Step 1: Ammonia => L-Glutamine. ATP + L-Glutamate + Ammonia <=> ADP + Orthophosphate + L-Glutamine (R00253, EC 6.3.1.2). Catalysed by glutamine synthetase: glnA (GU243_02360), glnA (GU243_02460), GU243_11185.
Step 2: L-Glutamine => Carbamoyl phosphate. 2 ATP + L-Glutamine + HCO3- + H2O <=> 2 ADP + Orthophosphate + L-Glutamate + Carbamoyl phosphate (R00575, EC 6.3.5.5). Catalysed by carbamoyl-phosphate synthase large subunit: carB (GU243_05060); carbamoyl-phosphate synthase small subunit: carA (GU243_05065).
Step 3: Carbamoyl phosphate => L-Citrulline. Reaction R01398 (argF), as in step 1 of module M00844.
Step 4: L-Citrulline => N-(L-Arginino)succinate. Reaction R01954 (GU243_01885), as in step 2 of module M00844.
Step 5: N-(L-Arginino)succinate => L-Arginine. Reaction R01086 (argH), as in step 3 of module M00844.
Step 6: L-Arginine => CO2 + Ammonia. Reaction R13308. No gene is listed for this step.

[Further reactions]
* L-Glutamate <=> Ammonia. L-Glutamate + NAD+ + H2O <=> 2-Oxoglutarate + Ammonia + NADH + H+ (R00243, EC 1.4.1.2). Catalysed by glutamate dehydrogenase: GU243_07605.
* L-Glutamine => Ammonia. L-Glutamine + H2O <=> L-Glutamate + Ammonia (R00256, EC 3.5.1.2, 6.3.5.5). Catalysed by glutaminase: GU243_14065; carbamoyl-phosphate synthase large subunit: carB; carbamoyl-phosphate synthase small subunit: carA; phosphoribosylformylglycinamidine synthase subunit PurQ / glutaminase: purQ (GU243_19075).
* Urea => Ammonia + HCO3-. Urea + 2 H2O <=> HCO3- + 2 Ammonia (R13420, EC 3.5.1.5). Catalysed by urease subunit alpha: ureC (GU243_15645); urease subunit beta: GU243_15650; urease subunit gamma: GU243_15655.
* 2-Oxoglutarate => L-Glutamate. L-Alanine + 2-Oxoglutarate <=> Pyruvate + L-Glutamate (R00258, EC 2.6.1.2). Catalysed by alanine-synthesizing transaminase: GU243_08780.
* 2-Oxoglutarate => L-Glutamate. L-Aspartate + 2-Oxoglutarate <=> Oxaloacetate + L-Glutamate (R00355, EC 2.6.1.1). Catalysed by aspartate aminotransferase: GU243_09715.

[Modules complete in this genome]
* Ornithine biosynthesis, glutamate => ornithine (M00028)
* Arginine biosynthesis, ornithine => arginine (M00844)
